A KEGG organism pathway
Organism: Pyramidobacter piscolens (Prokaryotes > Bacteria > Synergistota > Pyramidobacter)
Projected from a reference pathway through KEGG orthologs, so not all of it need apply to this organism.

Genes:
- CE91St28_05580: phosphoesterase RecJ [K07462; EC 3.1.-.-]
- CE91St28_14170: single-stranded DNA-binding protein [K03111]
- CE91St28_19600: single-stranded DNA-binding protein [K03111]
- recF (CE91St28_00040): DNA replication and repair protein RecF [K03629]
- CE91St28_17310: hypothetical protein [K03584]
- recR (CE91St28_09870): recombination protein RecR [K06187]
- recA (CE91St28_00500): protein RecA [K03553]
- CE91St28_13200: DNA polymerase [K02335; EC 2.7.7.7]
- ruvA (CE91St28_13540): Holliday junction ATP-dependent DNA helicase RuvA [K03550]
- ruvB (CE91St28_13550): Holliday junction ATP-dependent DNA helicase RuvB [K03551; EC 5.6.2.4]
- ruvC (CE91St28_13530): crossover junction endodeoxyribonuclease RuvC [K01159; EC 3.1.21.10]
- CE91St28_15720: hypothetical protein [K03655; EC 5.6.2.4]
- recG (CE91St28_19400): ATP-dependent DNA helicase RecG [K03655; EC 5.6.2.4]
- CE91St28_18780: DNA-directed DNA polymerase [K02337; EC 2.7.7.7]
- CE91St28_00030: DNA polymerase III subunit beta [K02338; EC 2.7.7.7]
- CE91St28_18790: hypothetical protein [K02343; EC 2.7.7.7]
- holA (CE91St28_10230): DNA polymerase III subunit delta [K02340; EC 2.7.7.7]
- CE91St28_15390: hypothetical protein [K02341; EC 2.7.7.7]
- CE91St28_08160: hypothetical protein [K02342; EC 2.7.7.7]
- CE91St28_09070: hypothetical protein [K02342; EC 2.7.7.7]
- CE91St28_15550: primosomal protein N' [K04066; EC 5.6.2.4]

This pathway is Homologous recombination - Pyramidobacter piscolens.
KEGG pathway ppio03440
Class: Genetic Information Processing > Replication and repair
